Riboflavin/FAD biosynthesis in Thioclava nitratireducens 25B10 4

Genome GCF_001940525.2 (Alphaproteobacteria); 8 of 12 orthologous groups present.

- ribA, GTP cyclohydrolase II (COG0807; EC 3.5.4.25): BMG03_RS15675 (WP_075774220.1, 385 aa), BMG03_RS18590 (WP_075776811.1, 358 aa)
  GTP + 4 H2O = 2,5-diamino-6-hydroxy-4-(5-phosphoribosylamino)-pyrimidine + formate + 2 phosphate + 3 H(+)
- ArfB, 2-amino-5-formylamino-6-ribosylaminopyrimidin-4-one 5'-monophosphate deformylase (COG1402; EC 3.5.1.102): BMG03_RS16850 (WP_075774010.1, 263 aa)
  2-amino-5-formylamino-6-(5-phospho-D-ribosylamino)pyrimidin-4(3H)-one + H2O = 2,5-diamino-6-(1-D-ribosylamino)pyrimidin-4(3H)-one 5'-phosphate + formate + H(+)
- RibD1, Diaminohydroxyphosphoribosylaminopyrimidine deaminase (COG0117; EC 3.5.4.26): BMG03_RS15700 (WP_075774215.1, 367 aa)
  2,5-diamino-6-hydroxy-4-(5-phosphoribosylamino)-pyrimidine + H2O + H(+) = 5-amino-6-(5-phospho-D-ribosylamino)uracil + NH4(+)
- RibD2, 5-amino-6-(5-phosphoribosylamino)uracil reductase (COG1985; EC 1.1.1.193): BMG03_RS15700 (WP_075774215.1, 367 aa)
  5-amino-6-(5-phospho-D-ribitylamino)uracil + NADP(+) = 5-amino-6-(5-phospho-D-ribosylamino)uracil + NADPH + H(+)
- RibB, 3,4-dihydroxy-2-butanone 4-phosphate synthase (COG0108; EC 4.1.99.12): BMG03_RS15675 (WP_075774220.1, 385 aa)
  D-ribulose 5-phosphate = (2S)-2-hydroxy-3-oxobutyl phosphate + formate + H(+)
- RibE, 6,7-dimethyl-8-ribityllumazine synthase (COG0054; EC 2.5.1.78): BMG03_RS08630 (WP_075774545.1, 144 aa), BMG03_RS15670 (WP_075774221.1, 181 aa)
  (2S)-2-hydroxy-3-oxobutyl phosphate + 5-amino-6-(D-ribitylamino)uracil = 6,7-dimethyl-8-(1-D-ribityl)lumazine + phosphate + 2 H2O + H(+)
- RibC, Riboflavin synthase (COG0307; EC 2.5.1.9): BMG03_RS15680 (WP_075774219.1, 207 aa)
  2 6,7-dimethyl-8-(1-D-ribityl)lumazine + H(+) = 5-amino-6-(D-ribitylamino)uracil + riboflavin
- RibF1, FAD synthase (COG0196; EC 2.7.7.2): BMG03_RS08515 (WP_075774524.1, 312 aa)
  FMN + ATP + H(+) = FAD + diphosphate
Not found in this genome: gch3 (COG2429), RibCA (COG1731), RifK (COG1339), RibL (COG0615)
